Organism: Teichococcus oryzae. Proteins placed by automatic annotation (unreviewed entries).

Sub-pathway: isocitrate from oxaloacetate
Step 1 of 2: citrate synthase (unknown stereospecificity) (EC 2.3.3.16); citrate (Si)-synthase (EC 2.3.3.1). Genes: gltA (F0Q34_13810, A0A5B2TF91)
  oxaloacetate + acetyl-CoA + H2O = citrate + CoA + H(+) [RHEA:16845]
Step 1 of 2: citrate synthase (unknown stereospecificity) (EC 2.3.3.16); citrate (Si)-synthase (EC 2.3.3.1); 2-methylcitrate synthase (EC 2.3.3.5). Genes: prpC (F0Q34_08075, A0A5B2TJ95)
  oxaloacetate + acetyl-CoA + H2O = citrate + CoA + H(+) [RHEA:16845]
  propanoyl-CoA + oxaloacetate + H2O = (2S,3S)-2-methylcitrate + CoA + H(+) [RHEA:23780]
Step 2 of 2: aconitate hydratase (EC 4.2.1.3); 2-methylisocitrate dehydratase (EC 4.2.1.99). Genes: acnA (F0Q34_10635, A0A5B2TF38)
  citrate = D-threo-isocitrate [RHEA:10336]
  (2S,3R)-3-hydroxybutane-1,2,3-tricarboxylate = 2-methyl-cis-aconitate + H2O [RHEA:17941]

Sub-pathway: succinate from succinyl-CoA (ligase route)
Step 1 of 1: succinate--CoA ligase (ADP-forming) (EC 6.2.1.5); succinate--CoA ligase (GDP-forming) (EC 6.2.1.4). Genes: sucD (F0Q34_02365, A0A5B2TJB2)
  succinate + ATP + CoA = succinyl-CoA + ADP + phosphate [RHEA:17661]
  GTP + succinate + CoA = succinyl-CoA + GDP + phosphate [RHEA:22120]
Step 1 of 1: succinate--CoA ligase (ADP-forming) (EC 6.2.1.5); succinate--CoA ligase (GDP-forming) (EC 6.2.1.4); malate--CoA ligase (EC 6.2.1.9). Genes: sucC (F0Q34_02360, A0A5B2TLD6)
  succinate + ATP + CoA = succinyl-CoA + ADP + phosphate [RHEA:17661]
  GTP + succinate + CoA = succinyl-CoA + GDP + phosphate [RHEA:22120]
  (S)-malate + ATP + CoA = (S)-malyl-CoA + ADP + phosphate [RHEA:26193]

Sub-pathway: fumarate from succinate (eukaryal route)
Step 1 of 1: succinate dehydrogenase (EC 1.3.5.1). Genes: F0Q34_02340 (A0A5B2TJ96), F0Q34_02335 (A0A5B2TKM2)
  a quinone + succinate = fumarate + a quinol [RHEA:40523]

Sub-pathway: (S)-malate from fumarate
Step 1 of 1: fumarate hydratase (EC 4.2.1.2). Genes: fumC (F0Q34_03370, A0A5B2TKQ0)
  (S)-malate = fumarate + H2O [RHEA:12460]

Not placed at a step:
Other members. Genes: sdhD (F0Q34_02330, A0A5B2TK89)

Pathway: tricarboxylic acid cycle (carbohydrate metabolism) in Teichococcus oryzae.
